Organism: Mus musculus (translated from human by orthology)
Evidence: text mining, prediction, high-throughput screens or automatic expansion of pathway diagrams; not curated as such by hand

Text-mined or predicted regulation:
- Src (Proto-oncogene tyrosine-protein kinase Src) acts on [this gene product] [BEL-Large-Corpus; PMID 15546919]
- Transcription factors without a cited paper, each regulates transcription of [this gene product]: Cebpa, Ctcf, Egr1, Esr1, Fos, Foxa1, Foxp1, Gata3, Sox2, Spi1, Stat1, Tfap2c [PAZAR, DoRothEA confidence D]; Creb3, Nfe2l2, Pax6, Zfp273, Zfp457, Zfp58, Zfp595, Zfp708, Zfp738, Zfp85, Znf639, Znf728 [ReMap, DoRothEA confidence D]; Ets1, Gata2 [ARACNe-GTEx, PAZAR, DoRothEA confidence D]

Target: Arap3
Identifier: Q8R5G7
Protein name: Arf-GAP with Rho-GAP domain, ANK repeat and PH domain-containing protein 3